AMP biosynthesis via de novo pathway in Desulforamulus ruminis DSM 2154

Class: Purine metabolism. Proteins placed by automatic annotation (unreviewed entries).

Sub-pathway: AMP from IMP
Step 1 of 2: adenylosuccinate synthase (EC 6.3.4.4). Genes: purA (Desru_3875, F6DQS8)
  IMP + L-aspartate + GTP = N(6)-(1,2-dicarboxyethyl)-AMP + GDP + phosphate + 2 H(+) [RHEA:15753]
Step 2 of 2: adenylosuccinate lyase (EC 4.3.2.2). Genes: Desru_1277 (F6DNV6)
  N(6)-(1,2-dicarboxyethyl)-AMP = fumarate + AMP [RHEA:16853]
  (2S)-2-[5-amino-1-(5-phospho-beta-D-ribosyl)imidazole-4-carboxamido]succinate = 5-amino-1-(5-phospho-beta-D-ribosyl)imidazole-4-carboxamide + fumarate [RHEA:23920]
